Purine nucleoside salvage in Nonomuraea soli

Class: Purine metabolism. Proteins placed by automatic annotation (unreviewed entries).

Member: purine-nucleoside phosphorylase (EC 2.4.2.1). Genes: HNR30_006862 (A0A7W0CQH6)
  a purine D-ribonucleoside + phosphate = a purine nucleobase + alpha-D-ribose 1-phosphate [RHEA:19805]
Member: purine-nucleoside phosphorylase (EC 2.4.2.1). Genes: HNR30_003827 (A0A7W0CJV6)
  a purine 2'-deoxy-D-ribonucleoside + phosphate = a purine nucleobase + 2-deoxy-alpha-D-ribose 1-phosphate [RHEA:36431]
